Organism: Populus trichocarpa
Source: PlantGSEA

Genes (1):
Potri.017G123300

Gene set: KEGG_METHIONYL-TRNA_FORMYLTRANSFERASE
methionyl-tRNA formyltransferase
